Lipid metabolism > lipid degradation
Setaria viridis, MapMan bin assignment (PLAZA 5.0)

Identifier: 5.7
Parent bin: Lipid metabolism
Child terms with annotated genes: Lipid metabolism > lipid degradation > triacylglycerol lipase activities (24); Lipid metabolism > lipid degradation > phospholipase activities (68); Lipid metabolism > lipid degradation > fatty acid degradation (39); Lipid metabolism > lipid degradation > glycerol metabolism (7); Lipid metabolism > lipid degradation > sphingolipid degradation (11)

Lipid metabolism > lipid degradation > triacylglycerol lipase activities (24):
LOC117834781, LOC117836683, LOC117838060, LOC117839370, LOC117845667, LOC117845767, LOC117847593, LOC117849668, LOC117850404, LOC117852956, LOC117852974, LOC117855186, LOC117855708, LOC117857112, LOC117861238, LOC117861864, LOC117864050, LOC117864051, LOC117864549, LOC117865033, LOC117866295, Sevir.5G378800, Sevir.7G277500, Sevir.9G296900

Lipid metabolism > lipid degradation > phospholipase activities (68):
- LOC117833570 (phospholipase A2 homolog 3)
- LOC117833610 (patatin-like protein 2)
- LOC117833894 (patatin-like protein 1)
- LOC117833950 (phospholipase A1 EG1, chloroplastic/mitochondrial)
- LOC117834127 (patatin-like protein 1)
- LOC117834176 (phospholipase D alpha 2)
- LOC117835507 (patatin-like protein 3)
- LOC117835686 (patatin-like protein 1)
- LOC117835950 (phospholipase D alpha 1)
- LOC117836630 (probable phospholipase A2 homolog 2)
- LOC117836673 (phospholipase A1-Ibeta2, chloroplastic)
- LOC117837241 (patatin-like protein 3)
- LOC117837450 (phospholipase D beta 1)
- LOC117837516 (non-specific phospholipase C4)
- LOC117838732 (phospholipase D gamma 1)
- LOC117838744 (non-specific phospholipase C1)
- LOC117838818 (phospholipase A2 homolog 3)
- LOC117839229 (patatin-like protein 7)
- LOC117840812 (patatin-like protein 3)
- LOC117840813 (patatin-like protein 3)
- LOC117841697 (probable phospholipase A2 homolog 1)
- LOC117843471 (phospholipase A I)
- LOC117843879 (phospholipase D delta)
- LOC117844543 (patatin-like protein 2)
- LOC117844771 (phospholipase D delta)
- LOC117845082 (phospholipase D alpha 1)
- LOC117845248 (patatin-like protein 1)
- LOC117846916 (phospholipase D alpha 1)
- LOC117847338 (phospholipase A1-Igamma1, chloroplastic)
- LOC117848732 (patatin-like protein 3)
- LOC117848876 (phospholipase D zeta 1)
- LOC117849223 (phospholipase A1-Ialpha2, chloroplastic)
- LOC117850036 (phospholipase A1-II 7)
- LOC117850539 (phospholipase A1-II 7)
- LOC117850579 (phospholipase A1-II 6)
- LOC117852524 (phospholipase D alpha 2)
- LOC117854261 (phospholipase A1-II 6)
- LOC117854744 (phospholipase A1-II 5)
- LOC117855094 (phospholipase A1 PLIP1, chloroplastic)
- LOC117855135 (phospholipase A1-II 3)
- LOC117855564 (phospholipase A1-II 2)
- LOC117855768 (phospholipase A1-Igamma1, chloroplastic)
- LOC117855955 (patatin-like protein 1)
- LOC117856068 (phospholipase D alpha 1)
- LOC117856133 (phospholipase D zeta 1)
- LOC117857806 (phospholipase A1 PLIP3, chloroplastic)
- LOC117858700 (phospholipase A1 EG1, chloroplastic/mitochondrial)
- LOC117859036 (non-specific phospholipase C2)
- LOC117859079 (non-specific phospholipase C6)
- LOC117859222 (phospholipase A1 EG1, chloroplastic/mitochondrial)
- LOC117859750 (phospholipase SGR2)
- LOC117860159 (patatin-like protein 2)
- LOC117860215 (patatin-like protein 2)
- LOC117860262 (patatin-like protein 2)
- LOC117860274 (patatin-like protein 2)
- LOC117861678 (phospholipase A1-Ibeta2, chloroplastic)
- LOC117864663 (phospholipase A1 EG1, chloroplastic/mitochondrial)
- LOC117864947 (phospholipase A(1) DAD1, chloroplastic)
- LOC117864948 (phospholipase A(1) DAD1, chloroplastic)
- LOC117865093 (phospholipase A1-Ibeta2, chloroplastic)
- LOC117866536 (patatin-like protein 1)
- LOC117866699 (patatin-like protein 1)
- LOC117866719 (non-specific phospholipase C4)
- Sevir.2G034700
- Sevir.3G064500
- Sevir.3G354900
- Sevir.5G253900
- Sevir.8G111000

Lipid metabolism > lipid degradation > fatty acid degradation (39):
LOC117834730, LOC117835972, LOC117835973, LOC117838259, LOC117840324, LOC117841031, LOC117841576, LOC117842705, LOC117843674, LOC117843728, LOC117844851, LOC117849540, LOC117850077, LOC117850947, LOC117853000, LOC117853738, LOC117854571, LOC117856473, LOC117856696, LOC117856783, LOC117857070, LOC117857699, LOC117857740, LOC117860513, LOC117862635,
LOC117862832, LOC117863299, LOC117863611, LOC117863622, LOC117864044, LOC117864079, LOC117864080, LOC117864082, LOC117864800, LOC117865474, LOC117867084, Sevir.1G266200, Sevir.2G341466, Sevir.7G073900

Lipid metabolism > lipid degradation > glycerol metabolism (7):
- LOC117860167 ((DL)-glycerol-3-phosphatase 2)
- LOC117858537 (probable glycerol-3-phosphate dehydrogenase [NAD(+)] 2, cytosolic)
- LOC117860577 ((DL)-glycerol-3-phosphatase 2)
- LOC117851013 (probable glycerol-3-phosphate dehydrogenase [NAD(+)] 3, cytosolic)
- LOC117864337 (glycerol kinase)
- LOC117864490 (glycerol-3-phosphate dehydrogenase SDP6, mitochondrial)
- LOC117858149 (probable glycerol-3-phosphate dehydrogenase [NAD(+)] 1, cytosolic)

Lipid metabolism > lipid degradation > sphingolipid degradation (11):
LOC117833142, LOC117837916, LOC117838118, LOC117844566, LOC117846535, LOC117854663, LOC117854671, LOC117857429, LOC117857987, LOC117858175, LOC117859751
